Porphyrin metabolism - Pyrobaculum ferrireducens
KEGG pathway pyr00860
Organism: Pyrobaculum ferrireducens (Prokaryotes > Archaea > Thermoproteota > Pyrobaculum)
Derived from the reference map by orthology, which does not show that the pathway is active here.
Class: Metabolism > Metabolism of cofactors and vitamins

Porphyrins are a group of chemical compounds with the backbone ring structure consisting of four linked pyrrole units. Metal complexes of porphyrins, as well as those of corrinoids with the one-carbon shorter ring structure, play important biological roles. They include iron-containing heme, magnesium-containing chlorophyll, nickel-containing coenzyme F430 and cobalt-containing cobamide (such as vitamin B12 coenzyme) as shown in this map.

Siroheme biosynthesis, glutamyl-tRNA => siroheme (module M00846, partly present)
1. L-Glutamyl-tRNA(Glu) => (S)-4-Amino-5-oxopentanoate. L-Glutamyl-tRNA(Glu) + NADPH + H+ <=> (S)-4-Amino-5-oxopentanoate + tRNA(Glu) + NADP+ (R04109, EC 1.2.1.70). Catalysed by glutamyl-tRNA reductase: P186_1689, P186_2113.
2. (S)-4-Amino-5-oxopentanoate => 5-Aminolevulinate. 5-Aminolevulinate <=> (S)-4-Amino-5-oxopentanoate (R02272, EC 5.4.3.8). Catalysed by glutamate-1-semialdehyde 2,1-aminomutase: P186_2107.
3. 5-Aminolevulinate => Porphobilinogen. 2 5-Aminolevulinate <=> Porphobilinogen + 2 H2O (R00036, EC 4.2.1.24). Catalysed by porphobilinogen synthase: P186_2098.
4. Porphobilinogen => Hydroxymethylbilane. 4 Porphobilinogen + H2O <=> Hydroxymethylbilane + 4 Ammonia (R00084, EC 2.5.1.61). Catalysed by hydroxymethylbilane synthase: P186_2096.
5. Hydroxymethylbilane => Uroporphyrinogen III. Hydroxymethylbilane <=> Uroporphyrinogen III + H2O (R03165, EC 4.2.1.75). Catalysed by uroporphyrinogen-III synthase: P186_1811, P186_1812, P186_2101.
6. Uroporphyrinogen III => Precorrin 2. 2 S-Adenosyl-L-methionine + Uroporphyrinogen III <=> 2 S-Adenosyl-L-homocysteine + Precorrin 2 (R03194, EC 2.1.1.107). Catalysed by uroporphyrin-III C-methyltransferase: P186_0730, P186_1807, P186_2102.
7. Precorrin 2 => Sirohydrochlorin. Precorrin 2 + NAD+ <=> Sirohydrochlorin + NADH + H+ (R03947, EC 1.3.1.76). Catalysed by precorrin-2 dehydrogenase: P186_2099.
8. Sirohydrochlorin => Siroheme. Reaction R02864. No gene is listed for this step.

Heme biosynthesis, archaea, siroheme => heme (module M00847, partly present)
1. Siroheme => 12,18-Didecarboxysiroheme. Reaction R12000. No gene is listed for this step.
2. 12,18-Didecarboxysiroheme <=> Fe-coproporphyrin III (R12001). Catalysed by Fe-coproporphyrin III synthase: P186_2095.
3. Fe-coproporphyrin III => Heme. Fe-coproporphyrin III + 2 S-Adenosyl-L-methionine <=> Heme + 2 CO2 + 2 5'-Deoxyadenosine + 2 L-Methionine (R12002, EC 1.3.98.6). Catalysed by AdoMet-dependent heme synthase: P186_2108.

Further reactions
Cobyrinate => Cob(II)yrinate a,c diamide. Cobyrinate + 2 L-Glutamine + 2 ATP + 2 H2O <=> Cob(II)yrinate a,c diamide + 2 L-Glutamate + 2 ADP + 2 Orthophosphate (R05815, EC 6.3.5.11). Catalysed by cobyrinic acid a,c-diamide synthase: P186_1808.
Hydrogenobyrinate => Hydrogenobyrinate a,c diamide. Hydrogenobyrinate + 2 L-Glutamine + 2 ATP + 2 H2O <=> Hydrogenobyrinate a,c diamide + 2 Orthophosphate + 2 L-Glutamate + 2 ADP (R05224, EC 6.3.5.9). Catalysed by cobyrinic acid a,c-diamide synthase: P186_1808.
L-Glutamate => L-Glutamyl-tRNA(Glu). tRNA(Glu) + L-Glutamate + ATP <=> L-Glutamyl-tRNA(Glu) + Diphosphate + AMP (R05578, EC 6.1.1.17). Catalysed by glutamyl-tRNA synthetase: P186_1561.
Heme => Heme O. Heme + H2O + trans,trans-Farnesyl diphosphate <=> Heme O + Diphosphate (R07411, EC 2.5.1.141). Catalysed by heme o synthase: P186_0749.
